DTMP biosynthesis via salvage pathway in Sulfitobacter marinus

Class: Pyrimidine metabolism. Proteins placed by automatic annotation (unreviewed entries).

Sub-pathway: dTMP from thymine
Step 1 of 2: thymidine phosphorylase (EC 2.4.2.4); pyrimidine-nucleoside phosphorylase (EC 2.4.2.2). Genes: deoA (SAMN04488040_1346, A0A1I6RMV6)
  thymidine + phosphate = 2-deoxy-alpha-D-ribose 1-phosphate + thymine [RHEA:16037]
